Prephenate biosynthesis in Arundinibacter roseus

Class: Metabolic intermediate biosynthesis. Proteins placed by automatic annotation (unreviewed entries).

Sub-pathway: prephenate from chorismate
Step 1 of 1: chorismate mutase (EC 5.4.99.5); prephenate dehydratase (EC 4.2.1.51). Genes: pheA (EZE20_12430, A0A4R4K9J1)
  chorismate = prephenate [RHEA:13897]
  prephenate + H(+) = 3-phenylpyruvate + CO2 + H2O [RHEA:21648]
